Acetyl-CoA biosynthesis in Phormidium nigroviride PCC 7112

Class: Metabolic intermediate biosynthesis. Proteins placed by automatic annotation (unreviewed entries).

Sub-pathway: acetyl-CoA from acetate
Step 1 of 2: acetate kinase (EC 2.7.2.1). Genes: ackA (Osc7112_5078, K9VN11)
  acetate + ATP = acetyl phosphate + ADP [RHEA:11352]
